Organism: Picathartes gymnocephalus. Proteins placed by automatic annotation (unreviewed entries).

Member: palmitoyl-CoA hydrolase (EC 3.1.2.2). Genes: Acot11 (PICGYM_R06185, A0A851AUI6)
  hexadecanoyl-CoA + H2O = hexadecanoate + CoA + H(+) [RHEA:16645]
  tetradecanoyl-CoA + H2O = tetradecanoate + CoA + H(+) [RHEA:40119]
  dodecanoyl-CoA + H2O = dodecanoate + CoA + H(+) [RHEA:30135]
  butanoyl-CoA + H2O = butanoate + CoA + H(+) [RHEA:40111]
Other members. Genes: Tmem189 (PICGYM_R10138, A0A851BEL0)

Pathway: fatty acid metabolism (lipid metabolism) in Picathartes gymnocephalus.
